A KEGG organism pathway
Organism: Halomonas halophila (Prokaryotes > Bacteria > other Gammaproteobacteria > Halomonas)
Genes are placed on KEGG's reference pathway by orthology. The organism may not use every step.

Genes
QWG60_00925: 16S ribosomal RNA [K01977]
QWG60_01335: 16S ribosomal RNA [K01977]
QWG60_12435: 16S ribosomal RNA [K01977]
QWG60_14925: 16S ribosomal RNA [K01977]
QWG60_15560: 16S ribosomal RNA [K01977]
QWG60_00940: 23S ribosomal RNA [K01980]
QWG60_01350: 23S ribosomal RNA [K01980]
QWG60_12420: 23S ribosomal RNA [K01980]
QWG60_14910: 23S ribosomal RNA [K01980]
QWG60_15545: 23S ribosomal RNA [K01980]
rrf (QWG60_00945): 5S ribosomal RNA [K01985]
rrf (QWG60_01355): 5S ribosomal RNA [K01985]
rrf (QWG60_12415): 5S ribosomal RNA [K01985]
rrf (QWG60_14905): 5S ribosomal RNA [K01985]
rrf (QWG60_15540): 5S ribosomal RNA [K01985]
rpsA (QWG60_09365): 30S ribosomal protein S1 [K02945]
rpsB (QWG60_14480): 30S ribosomal protein S2 [K02967]
rpsC (QWG60_15405): 30S ribosomal protein S3 [K02982]
rpsD (QWG60_15315): 30S ribosomal protein S4 [K02986]
rpsE (QWG60_15350): 30S ribosomal protein S5 [K02988]
rpsF (QWG60_13310): 30S ribosomal protein S6 [K02990]
rpsG (QWG60_15455): 30S ribosomal protein S7 [K02992]
rpsH (QWG60_15365): 30S ribosomal protein S8 [K02994]
rpsI (QWG60_10970): 30S ribosomal protein S9 [K02996]
rpsJ (QWG60_15440): 30S ribosomal protein S10 [K02946]
rpsK (QWG60_15320): 30S ribosomal protein S11 [K02948]
rpsL (QWG60_15460): 30S ribosomal protein S12 [K02950]
rpsM (QWG60_15325): 30S ribosomal protein S13 [K02952]
rpsN (QWG60_15370): 30S ribosomal protein S14 [K02954]
rpsO (QWG60_15685): 30S ribosomal protein S15 [K02956]
rpsP (QWG60_14745): 30S ribosomal protein S16 [K02959]
rpsQ (QWG60_15390): 30S ribosomal protein S17 [K02961]
rpsR (QWG60_13305): 30S ribosomal protein S18 [K02963]
rpsS (QWG60_15415): 30S ribosomal protein S19 [K02965]
rpsT (QWG60_15075): 30S ribosomal protein S20 [K02968]
rpsU (QWG60_13055): 30S ribosomal protein S21 [K02970]
rplA (QWG60_15485): 50S ribosomal protein L1 [K02863]
rplB (QWG60_15420): 50S ribosomal protein L2 [K02886]
rplC (QWG60_15435): 50S ribosomal protein L3 [K02906]
rplD (QWG60_15430): 50S ribosomal protein L4 [K02926]
rplE (QWG60_15375): 50S ribosomal protein L5 [K02931]
rplF (QWG60_15360): 50S ribosomal protein L6 [K02933]
rplI (QWG60_13295): 50S ribosomal protein L9 [K02939]
rplJ (QWG60_15480): 50S ribosomal protein L10 [K02864]
rplK (QWG60_15490): 50S ribosomal protein L11 [K02867]
rplL (QWG60_15475): 50S ribosomal protein L7/L12 [K02935]
rplM (QWG60_10975): 50S ribosomal protein L13 [K02871]
rplN (QWG60_15385): 50S ribosomal protein L14 [K02874]
rplO (QWG60_15340): 50S ribosomal protein L15 [K02876]
rplP (QWG60_15400): 50S ribosomal protein L16 [K02878]
rplQ (QWG60_15305): 50S ribosomal protein L17 [K02879]
rplR (QWG60_15355): 50S ribosomal protein L18 [K02881]
rplS (QWG60_14730): 50S ribosomal protein L19 [K02884]
rplT (QWG60_07985): 50S ribosomal protein L20 [K02887]
rplU (QWG60_15095): 50S ribosomal protein L21 [K02888]
rplV (QWG60_15410): 50S ribosomal protein L22 [K02890]
rplW (QWG60_15425): 50S ribosomal protein L23 [K02892]
rplX (QWG60_15380): 50S ribosomal protein L24 [K02895]
QWG60_11340: 50S ribosomal protein L25/general stress protein Ctc [K02897]
rpmA (QWG60_15090): 50S ribosomal protein L27 [K02899]
rpmB (QWG60_14585): 50S ribosomal protein L28 [K02902]
rpmC (QWG60_15395): 50S ribosomal protein L29 [K02904]
rpmD (QWG60_15345): 50S ribosomal protein L30 [K02907]
rpmE (QWG60_14275): 50S ribosomal protein L31 [K02909]
rpmF (QWG60_10710): 50S ribosomal protein L32 [K02911]
rpmG (QWG60_14580): 50S ribosomal protein L33 [K02913]
rpmH (QWG60_16800): 50S ribosomal protein L34 [K02914]
rpmI (QWG60_07980): 50S ribosomal protein L35 [K02916]
rpmJ (QWG60_15330): 50S ribosomal protein L36 [K02919]

Name of this pathway: Ribosome - Halomonas halophila
KEGG pathway hhao03010
Class: Genetic Information Processing > Translation
